L-arabinose degradation via L-ribulose in Hymenobacter crusticola

Class: Carbohydrate degradation. Proteins placed by automatic annotation (unreviewed entries).

Sub-pathway: D-xylulose 5-phosphate from L-arabinose (bacterial route)
Step 1 of 3: L-arabinose isomerase (EC 5.3.1.4). Genes: araA (BXP70_16725, A0A243WBF9)
  beta-L-arabinopyranose = L-ribulose [RHEA:14821]
Step 2 of 3: ribulokinase (EC 2.7.1.16). Genes: BXP70_16715 (A0A243WBL1)
  L-ribulose + ATP = L-ribulose 5-phosphate + ADP + H(+) [RHEA:22072]
